2-deoxy-D-ribose 1-phosphate degradation in Aspergillus ellipticus CBS 707.79

Class: Carbohydrate degradation. Proteins placed by automatic annotation (unreviewed entries).

Sub-pathway: D-glyceraldehyde 3-phosphate and acetaldehyde from 2-deoxy-alpha-D-ribose 1-phosphate
Step 2 of 2: deoxyribose-phosphate aldolase (EC 4.1.2.4). Genes: BO71DRAFT_402872 (A0A319CX53), BO71DRAFT_370469 (A0A319DML1), BO71DRAFT_409476 (A0A319ETC4)
  2-deoxy-D-ribose 5-phosphate = D-glyceraldehyde 3-phosphate + acetaldehyde [RHEA:12821]

Not placed at a step:
Other members. Genes: BO71DRAFT_442297 (A0A319D618)
